Organism: Capsicum annuum
Source: CannuumCyc enzyme list, placed on PMN pathways by enzyme name (computationally predicted pathway/genome database)

Reaction steps:
1. protoheme + 3 dioxygen + 6 reduced ferredoxin [iron-sulfur] cluster + 8 H+ => biliverdin-IX-α + Fe2+ + carbon monoxide + 6 oxidized ferredoxin [iron-sulfur] cluster + 3 H2O (EC 1.14.15.20)
   enzyme: heme oxygenase, encoded by CA09g15840, CA00g76330, CA04g19130
2. biliverdin-IX-α + 2 reduced ferredoxin [iron-sulfur] cluster + 2 H+ => (3Z)-phytochromobilin + 2 oxidized ferredoxin [iron-sulfur] cluster (EC 1.3.7.4)
   enzyme: phytochromobilin:ferredoxin oxidoreductase, encoded by CA01g12980, CA01g13000
3. (3Z)-phytochromobilin => (3E)-phytochromobilin (EC 5.2.1)
   no enzyme is linked to this step in the database

Genes (5): CA09g15840, CA00g76330, CA04g19130, CA01g12980, CA01g13000

Pathway name: phytochromobilin biosynthesis

Identifier: PWY-7170
Pathway class: Cofactor, Carrier, and Vitamin Biosynthesis
Linked pathways: protoheme -> heme b biosynthesis I (aerobic)
Evidence in the reference record: experimental
References: PMID 16428602

Summary (from the reference record of this pathway):
Phytochromes are photoreceptors that respond to red and far-red light in photosynthetic organisms. Phytochromes are dimeric proteins with each monomer covalently attached with a bilin chromophore [PMID 16387836, 20534495]. The plant bilin chromophore (3E)-phytochromobilin is synthesized from heme in the chloroplast. The assembly of phytochrome occurs in the cytoplasm. The committed step in phytochromobilin biosynthesis is catalyzed by heme oxygenase (HO). Although HOs with other regiospecificities were known from bacteria and insects, the Arabidopsis HOs were shown to only produce biliverdin (BV) IXalpha isomer from heme [PMID 19860740]. BV is subsequently reduced in plants to (3Z)- and (3E)-phytochromobilin [PMID 7744741]. It's not clear whether the isomerization of (3Z) to (3E)-phytochromobilin is enzyme catalyzed or spontaneous. Different BV reductases with unique double bond specificities found in different organisms divert BV to distinct end products, such as bilirubin in mammals, phycocyanobilin and phycoerythrobilin in cyanobacteria and red algae, and phytochromobilin in plants and green algae [PMID 11283349].
